Menaquinone biosynthesis in Pseudomonas cavernae

Class: Quinol/quinone metabolism. Proteins placed by automatic annotation (unreviewed entries).

Sub-pathway: menaquinol from 1,4-dihydroxy-2-naphthoate
Step 2 of 2: demethylmenaquinone methyltransferase (EC 2.1.1.163); 2-methoxy-6-polyprenyl-1,4-benzoquinol methylase (EC 2.1.1.201). Genes: ubiE (D3880_20605, A0A385Z5N7)
  a 2-demethylmenaquinol + S-adenosyl-L-methionine = a menaquinol + S-adenosyl-L-homocysteine + H(+) [RHEA:42640]
  a 2-methoxy-6-(all-trans-polyprenyl)benzene-1,4-diol + S-adenosyl-L-methionine = a 5-methoxy-2-methyl-3-(all-trans-polyprenyl)benzene-1,4-diol + S-adenosyl-L-homocysteine + H(+) [RHEA:28286]
